MapMan bin: Cellular respiration > tricarboxylic acid cycle > succinyl-CoA ligase heterodimer > subunit alpha
Species: Oryza sativa Kitaake
Database: MapMan bin assignment (PLAZA 5.0)
Identifier: 2.3.5.1
Parent bin: Cellular respiration > tricarboxylic acid cycle > succinyl-CoA ligase heterodimer

Genes assigned to this bin (1):
- OsKitaake07g203600
